Organism: Periconia macrospinosa. Proteins placed by automatic annotation (unreviewed entries).

Sub-pathway: (S)-dihydroorotate from bicarbonate
Step 2 of 3: aspartate carbamoyltransferase (EC 2.1.3.2); carbamoyl-phosphate synthase (glutamine-hydrolyzing) (EC 6.3.5.5); carbamoyl-phosphate synthase (ammonia) (EC 6.3.4.16); glutaminase (EC 3.5.1.2). Genes: DM02DRAFT_521240 (A0A2V1DZ78)
  carbamoyl phosphate + L-aspartate = N-carbamoyl-L-aspartate + phosphate + H(+) [RHEA:20013]
  hydrogencarbonate + L-glutamine + 2 ATP + H2O = carbamoyl phosphate + L-glutamate + 2 ADP + phosphate + 2 H(+) [RHEA:18633]
  hydrogencarbonate + NH4(+) + 2 ATP = carbamoyl phosphate + 2 ADP + phosphate + 2 H(+) [RHEA:18029]
  L-glutamine + H2O = L-glutamate + NH4(+) [RHEA:15889]

Sub-pathway: orotate from (S)-dihydroorotate (quinone route)
Step 1 of 1: dihydroorotate dehydrogenase (quinone) (EC 1.3.5.2). Genes: DM02DRAFT_651609 (A0A2V1E5C1)
  (S)-dihydroorotate + a quinone = orotate + a quinol [RHEA:30187]

Sub-pathway: UMP from orotate
Step 1 of 2: orotate phosphoribosyltransferase (EC 2.4.2.10). Genes: DM02DRAFT_716306 (A0A2V1E4B8)
  orotidine 5'-phosphate + diphosphate = orotate + 5-phospho-alpha-D-ribose 1-diphosphate [RHEA:10380]

Not placed at a step:
Member: dihydroorotate oxidase (fumarate) (EC 1.3.98.1). Genes: DM02DRAFT_607904 (A0A2V1EGP2)
  (S)-dihydroorotate + fumarate = orotate + succinate [RHEA:30059]
Other members. Genes: DM02DRAFT_105438 (A0A2V1DEZ6), DM02DRAFT_614619 (A0A2V1DPE6)

Pathway: UMP biosynthesis via de novo pathway (pyrimidine metabolism) in Periconia macrospinosa.
